Organism: Cucumis sativus
Source: MapMan bin assignment (MapMan store resource 536)

ER (ERQC) machinery (16):
csav3_4g036690 csav3_1g009950 csav3_2g006990 csav3_6g051700 csav3_6g039440 csav3_4g002420 csav3_3g022450 csav3_7g029830 csav3_6g007640 csav3_1g001780 csav3_3g019150 csav3_7g033150 csav3_1g011040 csav3_3g012670 csav3_4g032260 csav3_3g033560

Ribosome-associated chaperone activities (4):
csav3_4g029200, csav3_3g019250, csav3_1g005140, csav3_1g002890

Mitochondrial Hsp70 chaperone system (4):
csav3_7g031320, csav3_2g030000, csav3_3g004810, csav3_4g014660

Plastidial Hsp70 chaperone system (6):
csav3_4g008850, csav3_1g023030, csav3_4g001970, csav3_2g011210, csav3_4g029080, csav3_7g024760

Cytosolic Hsp70 chaperone system (24):
csav3_1g007990, csav3_1g036950, csav3_1g044020, csav3_2g009170, csav3_2g014990, csav3_2g034440, csav3_3g013380, csav3_3g016810, csav3_3g033760, csav3_3g046680, csav3_4g024840, csav3_4g025150, csav3_4g026440, csav3_4g037840, csav3_5g005880, csav3_5g015450, csav3_5g026450, csav3_5g026520, csav3_5g032190, csav3_5g035180, csav3_6g016030, csav3_6g031130, csav3_6g050390, csav3_7g003110

Hsp90 chaperone system (11):
csav3_3g040660, csav3_5g018740, csav3_3g017480, csav3_1g038690, csav3_2g029630, csav3_1g038710, csav3_3g017600, csav3_7g029160, csav3_6g004820, csav3_3g003080, csav3_6g009480

Hsp60 chaperone system (12):
csav3_1g041320 csav3_1g041580 csav3_1g046240 csav3_2g012300 csav3_3g010440 csav3_4g029380 csav3_5g028420 csav3_5g033630 csav3_6g006710 csav3_6g014140 csav3_7g025500 csav3_7g034770

SmallHsp holdase chaperone activities (20):
csav3_7g008210, csav3_5g008690, csav3_4g025700, csav3_3g005420, csav3_3g002770, csav3_5g039380, csav3_6g001540, csav3_1g010860, csav3_5g008680, csav3_4g035900, csav3_1g035820, csav3_5g008780, csav3_5g008760, csav3_5g008750, csav3_4g001560, csav3_5g008700, csav3_1g035810, csav3_3g006720, csav3_3g002780, csav3_5g000040

MapMan bin: Protein homeostasis > protein quality control
Identifier: 19.1
Parent bin: Protein homeostasis
Child terms with annotated genes: Protein homeostasis > protein quality control > ER Quality Control (ERQC) machinery (16); Protein homeostasis > protein quality control > ribosome-associated chaperone activities (4); Protein homeostasis > protein quality control > mitochondrial Hsp70 chaperone system (4); Protein homeostasis > protein quality control > plastidial Hsp70 chaperone system (6); Protein homeostasis > protein quality control > cytosolic  Hsp70 chaperone system (24); Protein homeostasis > protein quality control > Hsp90 chaperone system (11); Protein homeostasis > protein quality control > Hsp60 chaperone system (12); Protein homeostasis > protein quality control > smallHsp holdase chaperone activities (20)
